# Rgsl1
Organism: Rattus norvegicus (translated from human by orthology)
Evidence: text mining, prediction, high-throughput screens or automatic expansion of pathway diagrams; not curated as such by hand
Identifier: A0A8I6AWY9

Text-mined or predicted regulation:
1. Transcription factors without a cited paper, each regulates transcription of Rgsl1: A0A8I5ZMQ8, Egr1, Foxa1, Prdm14 [PAZAR, DoRothEA confidence D]